Glutathione metabolism in Mollisia scopiformis

Class: Sulfur metabolism. Proteins placed by automatic annotation (unreviewed entries).

Member: glutathione gamma-glutamate hydrolase (EC 3.4.19.13); gamma-glutamyltransferase (EC 2.3.2.2). Genes: LY89DRAFT_743738 (A0A132B2I2)
  glutathione + H2O = L-cysteinylglycine + L-glutamate [RHEA:28807]
  an S-substituted glutathione + H2O = an S-substituted L-cysteinylglycine + L-glutamate [RHEA:59468]
  an N-terminal (5-L-glutamyl)-[peptide] + an alpha-amino acid = 5-L-glutamyl amino acid + an N-terminal L-alpha-aminoacyl-[peptide] [RHEA:23904]
